Fatty acid biosynthesis - Citrobacter braakii
KEGG pathway cbra00061
Organism: Citrobacter braakii (Prokaryotes > Bacteria > Enterobacteria > Citrobacter)
Projected from a reference pathway through KEGG orthologs, so not all of it need apply to this organism.
Class: Metabolism > Lipid metabolism

## Fatty acid biosynthesis, elongation (module M00083, complete in this genome)
(1) Acetyl-[acyl-carrier protein] + Malonyl-[acyl-carrier protein] => Acetoacetyl-[acp]. Acetyl-[acyl-carrier protein] + Malonyl-[acyl-carrier protein] <=> Acetoacetyl-[acp] + CO2 + Acyl-carrier protein (R04355, EC 2.3.1.179, 2.3.1.41). Catalysed by 3-oxoacyl-[acyl-carrier-protein] synthase I: A6J81_24585; 3-oxoacyl-[acyl-carrier-protein] synthase II: A6J81_07080.
(2) Acetoacetyl-[acp] <=> (3R)-3-Hydroxybutanoyl-[acyl-carrier protein]. (3R)-3-Hydroxybutanoyl-[acyl-carrier protein] + NADP+ <=> Acetoacetyl-[acp] + NADPH + H+ (R04533, EC 1.1.1.100). Catalysed by 3-oxoacyl-[acyl-carrier protein] reductase: A6J81_07090.
(3) (3R)-3-Hydroxybutanoyl-[acyl-carrier protein] <=> But-2-enoyl-[acyl-carrier protein]. (3R)-3-Hydroxybutanoyl-[acyl-carrier protein] <=> But-2-enoyl-[acyl-carrier protein] + H2O (R04428, EC 4.2.1.59). Catalysed by 3-hydroxyacyl-[acyl-carrier protein] dehydratase / trans-2-decenoyl-[acyl-carrier protein] isomerase: A6J81_08020; 3-hydroxyacyl-[acyl-carrier-protein] dehydratase: fabZ (A6J81_12450).
(4) But-2-enoyl-[acyl-carrier protein] <=> Butyryl-[acp]. Butyryl-[acp] + NAD+ <=> But-2-enoyl-[acyl-carrier protein] + NADH + H+ (R04429, EC 1.3.1.9). Catalysed by enoyl-[acyl-carrier protein] reductase I: fabI (A6J81_05225); enoyl-[acyl-carrier protein] reductase / trans-2-enoyl-CoA reductase (NAD+): A6J81_16945. Alternatively: Butyryl-[acp] + NADP+ <=> But-2-enoyl-[acyl-carrier protein] + NADPH + H+ (R04430, EC 1.3.1.10). Catalysed by enoyl-[acyl-carrier protein] reductase I: fabI.
(5) Butyryl-[acp] + Malonyl-[acyl-carrier protein] => 3-Oxohexanoyl-[acp]. Butyryl-[acp] + Malonyl-[acyl-carrier protein] <=> 3-Oxohexanoyl-[acp] + CO2 + Acyl-carrier protein (R04952, EC 2.3.1.179, 2.3.1.41). Catalysed by 3-oxoacyl-[acyl-carrier-protein] synthase I: A6J81_24585; 3-oxoacyl-[acyl-carrier-protein] synthase II: A6J81_07080.
(6) 3-Oxohexanoyl-[acp] <=> (3R)-3-Hydroxyhexanoyl-[acyl-carrier protein]. (3R)-3-Hydroxyhexanoyl-[acyl-carrier protein] + NADP+ <=> 3-Oxohexanoyl-[acp] + NADPH + H+ (R04953, EC 1.1.1.100). Catalysed by 3-oxoacyl-[acyl-carrier protein] reductase: A6J81_07090.
(7) (3R)-3-Hydroxyhexanoyl-[acyl-carrier protein] <=> trans-Hex-2-enoyl-[acp]. (3R)-3-Hydroxyhexanoyl-[acyl-carrier protein] <=> trans-Hex-2-enoyl-[acp] + H2O (R04954, EC 4.2.1.59). Catalysed by 3-hydroxyacyl-[acyl-carrier protein] dehydratase / trans-2-decenoyl-[acyl-carrier protein] isomerase: A6J81_08020; 3-hydroxyacyl-[acyl-carrier-protein] dehydratase: fabZ.
(8) trans-Hex-2-enoyl-[acp] <=> Hexanoyl-[acp]. Hexanoyl-[acp] + NAD+ <=> trans-Hex-2-enoyl-[acp] + NADH + H+ (R04955, EC 1.3.1.9). Catalysed by enoyl-[acyl-carrier protein] reductase I: fabI; enoyl-[acyl-carrier protein] reductase / trans-2-enoyl-CoA reductase (NAD+): A6J81_16945. Alternatively: Hexanoyl-[acp] + NADP+ <=> trans-Hex-2-enoyl-[acp] + NADPH + H+ (R04956, EC 1.3.1.10). Catalysed by enoyl-[acyl-carrier protein] reductase I: fabI.
(9) Hexanoyl-[acp] + Malonyl-[acyl-carrier protein] => 3-Oxooctanoyl-[acp]. Hexanoyl-[acp] + Malonyl-[acyl-carrier protein] <=> 3-Oxooctanoyl-[acp] + CO2 + Acyl-carrier protein (R04957, EC 2.3.1.179, 2.3.1.41). Catalysed by 3-oxoacyl-[acyl-carrier-protein] synthase I: A6J81_24585; 3-oxoacyl-[acyl-carrier-protein] synthase II: A6J81_07080.
(10) 3-Oxooctanoyl-[acp] <=> (3R)-3-Hydroxyoctanoyl-[acyl-carrier protein]. (3R)-3-Hydroxyoctanoyl-[acyl-carrier protein] + NADP+ <=> 3-Oxooctanoyl-[acp] + NADPH + H+ (R04536, EC 1.1.1.100). Catalysed by 3-oxoacyl-[acyl-carrier protein] reductase: A6J81_07090.
(11) (3R)-3-Hydroxyoctanoyl-[acyl-carrier protein] <=> trans-Oct-2-enoyl-[acp]. (3R)-3-Hydroxyoctanoyl-[acyl-carrier protein] <=> trans-Oct-2-enoyl-[acp] + H2O (R04537, EC 4.2.1.59). Catalysed by 3-hydroxyacyl-[acyl-carrier protein] dehydratase / trans-2-decenoyl-[acyl-carrier protein] isomerase: A6J81_08020; 3-hydroxyacyl-[acyl-carrier-protein] dehydratase: fabZ.
(12) trans-Oct-2-enoyl-[acp] <=> Octanoyl-[acp]. Octanoyl-[acp] + NAD+ <=> trans-Oct-2-enoyl-[acp] + NADH + H+ (R04958, EC 1.3.1.9). Catalysed by enoyl-[acyl-carrier protein] reductase I: fabI; enoyl-[acyl-carrier protein] reductase / trans-2-enoyl-CoA reductase (NAD+): A6J81_16945. Alternatively: Octanoyl-[acp] + NADP+ <=> trans-Oct-2-enoyl-[acp] + NADPH + H+ (R04959, EC 1.3.1.10). Catalysed by enoyl-[acyl-carrier protein] reductase I: fabI.
(13) Octanoyl-[acp] + Malonyl-[acyl-carrier protein] => 3-Oxodecanoyl-[acp]. Octanoyl-[acp] + Malonyl-[acyl-carrier protein] <=> 3-Oxodecanoyl-[acp] + CO2 + Acyl-carrier protein (R04960, EC 2.3.1.179, 2.3.1.41). Catalysed by 3-oxoacyl-[acyl-carrier-protein] synthase I: A6J81_24585; 3-oxoacyl-[acyl-carrier-protein] synthase II: A6J81_07080.
(14) 3-Oxodecanoyl-[acp] <=> (3R)-3-Hydroxydecanoyl-[acyl-carrier protein]. (3R)-3-Hydroxydecanoyl-[acyl-carrier protein] + NADP+ <=> 3-Oxodecanoyl-[acp] + NADPH (R04534, EC 1.1.1.100). Catalysed by 3-oxoacyl-[acyl-carrier protein] reductase: A6J81_07090.
(15) (3R)-3-Hydroxydecanoyl-[acyl-carrier protein] <=> trans-Dec-2-enoyl-[acp]. (3R)-3-Hydroxydecanoyl-[acyl-carrier protein] <=> trans-Dec-2-enoyl-[acp] + H2O (R04535, EC 4.2.1.59). Catalysed by 3-hydroxyacyl-[acyl-carrier protein] dehydratase / trans-2-decenoyl-[acyl-carrier protein] isomerase: A6J81_08020; 3-hydroxyacyl-[acyl-carrier-protein] dehydratase: fabZ.
(16) trans-Dec-2-enoyl-[acp] <=> Decanoyl-[acp]. Decanoyl-[acp] + NAD+ <=> trans-Dec-2-enoyl-[acp] + NADH + H+ (R04961, EC 1.3.1.9). Catalysed by enoyl-[acyl-carrier protein] reductase I: fabI; enoyl-[acyl-carrier protein] reductase / trans-2-enoyl-CoA reductase (NAD+): A6J81_16945. Alternatively: Decanoyl-[acp] + NADP+ <=> trans-Dec-2-enoyl-[acp] + NADPH + H+ (R04962, EC 1.3.1.10). Catalysed by enoyl-[acyl-carrier protein] reductase I: fabI.
(17) Decanoyl-[acp] + Malonyl-[acyl-carrier protein] => 3-Oxododecanoyl-[acp]. Decanoyl-[acp] + Malonyl-[acyl-carrier protein] <=> 3-Oxododecanoyl-[acp] + CO2 + Acyl-carrier protein (R04963, EC 2.3.1.179, 2.3.1.41). Catalysed by 3-oxoacyl-[acyl-carrier-protein] synthase I: A6J81_24585; 3-oxoacyl-[acyl-carrier-protein] synthase II: A6J81_07080.
(18) 3-Oxododecanoyl-[acp] <=> (3R)-3-Hydroxydodecanoyl-[acyl-carrier protein]. (3R)-3-Hydroxydodecanoyl-[acyl-carrier protein] + NADP+ <=> 3-Oxododecanoyl-[acp] + NADPH + H+ (R04964, EC 1.1.1.100). Catalysed by 3-oxoacyl-[acyl-carrier protein] reductase: A6J81_07090.
(19) (3R)-3-Hydroxydodecanoyl-[acyl-carrier protein] <=> trans-Dodec-2-enoyl-[acp]. (3R)-3-Hydroxydodecanoyl-[acyl-carrier protein] <=> trans-Dodec-2-enoyl-[acp] + H2O (R04965, EC 4.2.1.59). Catalysed by 3-hydroxyacyl-[acyl-carrier protein] dehydratase / trans-2-decenoyl-[acyl-carrier protein] isomerase: A6J81_08020; 3-hydroxyacyl-[acyl-carrier-protein] dehydratase: fabZ.
(20) trans-Dodec-2-enoyl-[acp] <=> Dodecanoyl-[acyl-carrier protein]. Dodecanoyl-[acyl-carrier protein] + NAD+ <=> trans-Dodec-2-enoyl-[acp] + NADH + H+ (R04724, EC 1.3.1.9). Catalysed by enoyl-[acyl-carrier protein] reductase I: fabI; enoyl-[acyl-carrier protein] reductase / trans-2-enoyl-CoA reductase (NAD+): A6J81_16945. Alternatively: Dodecanoyl-[acyl-carrier protein] + NADP+ <=> trans-Dodec-2-enoyl-[acp] + NADPH + H+ (R04725, EC 1.3.1.10). Catalysed by enoyl-[acyl-carrier protein] reductase I: fabI.
(21) Dodecanoyl-[acyl-carrier protein] + Malonyl-[acyl-carrier protein] => 3-Oxotetradecanoyl-[acp]. Dodecanoyl-[acyl-carrier protein] + Malonyl-[acyl-carrier protein] <=> 3-Oxotetradecanoyl-[acp] + CO2 + Acyl-carrier protein (R04726, EC 2.3.1.179, 2.3.1.41). Catalysed by 3-oxoacyl-[acyl-carrier-protein] synthase I: A6J81_24585; 3-oxoacyl-[acyl-carrier-protein] synthase II: A6J81_07080.
(22) 3-Oxotetradecanoyl-[acp] <=> (3R)-3-Hydroxytetradecanoyl-[acyl-carrier protein]. (3R)-3-Hydroxytetradecanoyl-[acyl-carrier protein] + NADP+ <=> 3-Oxotetradecanoyl-[acp] + NADPH + H+ (R04566, EC 1.1.1.100). Catalysed by 3-oxoacyl-[acyl-carrier protein] reductase: A6J81_07090.
(23) (3R)-3-Hydroxytetradecanoyl-[acyl-carrier protein] <=> trans-Tetradec-2-enoyl-[acp]. (3R)-3-Hydroxytetradecanoyl-[acyl-carrier protein] <=> trans-Tetradec-2-enoyl-[acp] + H2O (R04568, EC 4.2.1.59). Catalysed by 3-hydroxyacyl-[acyl-carrier protein] dehydratase / trans-2-decenoyl-[acyl-carrier protein] isomerase: A6J81_08020; 3-hydroxyacyl-[acyl-carrier-protein] dehydratase: fabZ.
(24) trans-Tetradec-2-enoyl-[acp] <=> Tetradecanoyl-[acp]. Tetradecanoyl-[acp] + NAD+ <=> trans-Tetradec-2-enoyl-[acp] + NADH + H+ (R04966, EC 1.3.1.9). Catalysed by enoyl-[acyl-carrier protein] reductase I: fabI; enoyl-[acyl-carrier protein] reductase / trans-2-enoyl-CoA reductase (NAD+): A6J81_16945. Alternatively: Tetradecanoyl-[acp] + NADP+ <=> trans-Tetradec-2-enoyl-[acp] + NADPH + H+ (R04967, EC 1.3.1.10). Catalysed by enoyl-[acyl-carrier protein] reductase I: fabI.
(25) Tetradecanoyl-[acp] + Malonyl-[acyl-carrier protein] => 3-Oxohexadecanoyl-[acp]. Tetradecanoyl-[acp] + Malonyl-[acyl-carrier protein] <=> 3-Oxohexadecanoyl-[acp] + CO2 + Acyl-carrier protein (R04968, EC 2.3.1.179, 2.3.1.41). Catalysed by 3-oxoacyl-[acyl-carrier-protein] synthase I: A6J81_24585; 3-oxoacyl-[acyl-carrier-protein] synthase II: A6J81_07080.
(26) 3-Oxohexadecanoyl-[acp] <=> (3R)-3-Hydroxypalmitoyl-[acyl-carrier protein]. (3R)-3-Hydroxypalmitoyl-[acyl-carrier protein] + NADP+ <=> 3-Oxohexadecanoyl-[acp] + NADPH + H+ (R04543, EC 1.1.1.100). Catalysed by 3-oxoacyl-[acyl-carrier protein] reductase: A6J81_07090.
(27) (3R)-3-Hydroxypalmitoyl-[acyl-carrier protein] <=> trans-Hexadec-2-enoyl-[acp]. (3R)-3-Hydroxypalmitoyl-[acyl-carrier protein] <=> trans-Hexadec-2-enoyl-[acp] + H2O (R04544, EC 4.2.1.59). Catalysed by 3-hydroxyacyl-[acyl-carrier protein] dehydratase / trans-2-decenoyl-[acyl-carrier protein] isomerase: A6J81_08020; 3-hydroxyacyl-[acyl-carrier-protein] dehydratase: fabZ.
(28) trans-Hexadec-2-enoyl-[acp] <=> Hexadecanoyl-[acp]. Hexadecanoyl-[acp] + NAD+ <=> trans-Hexadec-2-enoyl-[acp] + NADH + H+ (R04969, EC 1.3.1.9). Catalysed by enoyl-[acyl-carrier protein] reductase I: fabI; enoyl-[acyl-carrier protein] reductase / trans-2-enoyl-CoA reductase (NAD+): A6J81_16945. Alternatively: Hexadecanoyl-[acp] + NADP+ <=> trans-Hexadec-2-enoyl-[acp] + NADPH + H+ (R04970, EC 1.3.1.10). Catalysed by enoyl-[acyl-carrier protein] reductase I: fabI.

## Fatty acid biosynthesis, initiation (module M00082, complete in this genome)
(1) Acetyl-CoA <=> Malonyl-CoA. ATP + Acetyl-CoA + HCO3- <=> ADP + Orthophosphate + Malonyl-CoA (R00742, EC 6.4.1.2). Catalysed by acetyl-CoA carboxylase, biotin carboxylase subunit: accC (A6J81_19580); acetyl-CoA carboxylase carboxyl transferase subunit alpha: A6J81_12425; acetyl-CoA carboxylase carboxyl transferase subunit beta: A6J81_24625; acetyl-CoA carboxylase biotin carboxyl carrier protein: A6J81_19585.
(2) Malonyl-CoA => Malonyl-[acyl-carrier protein]. Malonyl-CoA + Acyl-carrier protein <=> CoA + Malonyl-[acyl-carrier protein] (R01626, EC 2.3.1.39). Catalysed by [acyl-carrier-protein] S-malonyltransferase: fabD (A6J81_07095).
(3) From the substrate of step 1: Acetyl-CoA => Acetyl-[acyl-carrier protein]. Reaction R01624. No gene is listed for this step.
(4) Acetyl-[acyl-carrier protein] + Malonyl-[acyl-carrier protein] => Acetoacetyl-[acp]. Reaction R04355 (A6J81_24585, A6J81_07080), as in step 1 of module M00083.
- Alternative to steps 3-4: Acetyl-CoA + Malonyl-[acyl-carrier protein] => Acetoacetyl-[acp]. Acetyl-CoA + Malonyl-[acyl-carrier protein] <=> Acetoacetyl-[acp] + CoA + CO2 (R10707, EC 2.3.1.180). Catalysed by 3-oxoacyl-[acyl-carrier-protein] synthase III: A6J81_07100.

## Further reactions
- Hexadecanoic acid => Palmitoyl-CoA. ATP + Hexadecanoic acid + CoA <=> AMP + Palmitoyl-CoA + Diphosphate (R01280, EC 6.2.1.3). Catalysed by long-chain-fatty-acid---CoA ligase: A6J81_06365.
- Acyl-[acyl-carrier protein] + Malonyl-[acyl-carrier protein] => 3-Oxoacyl-[acyl-carrier protein]. Acyl-[acyl-carrier protein] + Malonyl-[acyl-carrier protein] <=> 3-Oxoacyl-[acyl-carrier protein] + CO2 + Acyl-carrier protein (R02768, EC 2.3.1.179, 2.3.1.41). Catalysed by 3-oxoacyl-[acyl-carrier-protein] synthase I: A6J81_24585; 3-oxoacyl-[acyl-carrier-protein] synthase II: A6J81_07080.
- 3-Oxoacyl-[acyl-carrier protein] <=> (3R)-3-Hydroxyacyl-[acyl-carrier protein]. (3R)-3-Hydroxyacyl-[acyl-carrier protein] + NADP+ <=> 3-Oxoacyl-[acyl-carrier protein] + NADPH + H+ (R02767, EC 1.1.1.100). Catalysed by 3-oxoacyl-[acyl-carrier protein] reductase: A6J81_07090.
- (3R)-3-Hydroxyacyl-[acyl-carrier protein] <=> trans-2,3-Dehydroacyl-[acyl-carrier protein]. (3R)-3-Hydroxyacyl-[acyl-carrier protein] <=> trans-2,3-Dehydroacyl-[acyl-carrier protein] + H2O (R10208, EC 4.2.1.59). Catalysed by 3-hydroxyacyl-[acyl-carrier protein] dehydratase / trans-2-decenoyl-[acyl-carrier protein] isomerase: A6J81_08020; 3-hydroxyacyl-[acyl-carrier-protein] dehydratase: fabZ.
- trans-2,3-Dehydroacyl-[acyl-carrier protein] <=> Acyl-[acyl-carrier protein]. Acyl-[acyl-carrier protein] + NAD+ <=> trans-2,3-Dehydroacyl-[acyl-carrier protein] + NADH + H+ (R01403, EC 1.3.1.9). Catalysed by enoyl-[acyl-carrier protein] reductase I: fabI; enoyl-[acyl-carrier protein] reductase / trans-2-enoyl-CoA reductase (NAD+): A6J81_16945.
- trans-2,3-Dehydroacyl-[acyl-carrier protein] <=> Acyl-[acyl-carrier protein]. Acyl-[acyl-carrier protein] + NADP+ <=> trans-2,3-Dehydroacyl-[acyl-carrier protein] + NADPH + H+ (R01404, EC 1.3.1.10). Catalysed by enoyl-[acyl-carrier protein] reductase I: fabI.
- Hexadecanoyl-[acp] + Malonyl-[acyl-carrier protein] => 3-Oxostearoyl-[acp]. Hexadecanoyl-[acp] + Malonyl-[acyl-carrier protein] <=> 3-Oxostearoyl-[acp] + Acyl-carrier protein + CO2 (R07762, EC 2.3.1.179, 2.3.1.41). Catalysed by 3-oxoacyl-[acyl-carrier-protein] synthase I: A6J81_24585; 3-oxoacyl-[acyl-carrier-protein] synthase II: A6J81_07080.
- 3-Oxostearoyl-[acp] <=> (3R)-3-Hydroxyoctadecanoyl-[acyl-carrier protein]. 3-Oxostearoyl-[acp] + NADPH + H+ <=> (3R)-3-Hydroxyoctadecanoyl-[acyl-carrier protein] + NADP+ (R07763, EC 1.1.1.100). Catalysed by 3-oxoacyl-[acyl-carrier protein] reductase: A6J81_07090.
- (3R)-3-Hydroxyoctadecanoyl-[acyl-carrier protein] <=> (2E)-Octadecenoyl-[acp]. (3R)-3-Hydroxyoctadecanoyl-[acyl-carrier protein] <=> (2E)-Octadecenoyl-[acp] + H2O (R07764, EC 2.3.1.-, 4.2.1.-). Catalysed by 3-hydroxyacyl-[acyl-carrier-protein] dehydratase: fabZ.
- (2E)-Octadecenoyl-[acp] <=> Octadecanoyl-[acyl-carrier protein]. (2E)-Octadecenoyl-[acp] + NADH + H+ <=> Octadecanoyl-[acyl-carrier protein] + NAD+ (R07765, EC 1.3.1.9). Catalysed by enoyl-[acyl-carrier protein] reductase I: fabI.
- trans-Dec-2-enoyl-[acp] <=> cis-Dec-3-enoyl-[acp] (R07639, EC 5.3.3.14). Catalysed by 3-hydroxyacyl-[acyl-carrier protein] dehydratase / trans-2-decenoyl-[acyl-carrier protein] isomerase: A6J81_08020.
- Long-chain fatty acid => Long-chain acyl-CoA. ATP + Long-chain fatty acid + CoA <=> AMP + Diphosphate + Long-chain acyl-CoA (R00390, EC 6.2.1.3). Catalysed by long-chain-fatty-acid---CoA ligase: A6J81_06365.

## Other genes on the map
- A6J81_07085: acyl carrier protein [K02078]

## Compounds on the reference map, across all species
Acetyl-CoA; Malonyl-CoA; Palmitoyl-CoA; Acyl-[acyl-carrier protein]; Acyl-carrier protein; Hexadecanoic acid; Malonate; Long-chain fatty acid; 3-Oxoacyl-[acyl-carrier protein]; trans-2,3-Dehydroacyl-[acyl-carrier protein]; (9Z)-Octadecenoic acid; Oleoyl-[acyl-carrier protein]; Malonyl-[acyl-carrier protein]; (3R)-3-Hydroxyacyl-[acyl-carrier protein]; Octadecanoic acid; Decanoic acid; Dodecanoic acid; Long-chain acyl-CoA; Acetyl-[acyl-carrier protein]; Octadecanoyl-[acyl-carrier protein]; cis-Dec-3-enoyl-[acp]; But-2-enoyl-[acyl-carrier protein]; (3R)-3-Hydroxybutanoyl-[acyl-carrier protein]; (3R)-3-Hydroxydecanoyl-[acyl-carrier protein]; (3R)-3-Hydroxyoctanoyl-[acyl-carrier protein]; (3R)-3-Hydroxypalmitoyl-[acyl-carrier protein]; (3R)-3-Hydroxytetradecanoyl-[acyl-carrier protein]; Dodecanoyl-[acyl-carrier protein]; Acetoacetyl-[acp]; Butyryl-[acp]; 3-Oxohexanoyl-[acp]; (3R)-3-Hydroxyhexanoyl-[acyl-carrier protein]; trans-Hex-2-enoyl-[acp]; Hexanoyl-[acp]; 3-Oxooctanoyl-[acp]; trans-Oct-2-enoyl-[acp]; Octanoyl-[acp]; 3-Oxodecanoyl-[acp]; trans-Dec-2-enoyl-[acp]; Decanoyl-[acp]; 3-Oxododecanoyl-[acp]; (3R)-3-Hydroxydodecanoyl-[acyl-carrier protein]; trans-Dodec-2-enoyl-[acp]; 3-Oxotetradecanoyl-[acp]; trans-Tetradec-2-enoyl-[acp]; Tetradecanoyl-[acp]; 3-Oxohexadecanoyl-[acp]; trans-Hexadec-2-enoyl-[acp]; Hexadecanoyl-[acp]; Octanoic acid; Tetradecanoic acid; (9Z)-Hexadecenoic acid; 3-Oxostearoyl-[acp]; (3R)-3-Hydroxyoctadecanoyl-[acyl-carrier protein]; (2E)-Octadecenoyl-[acp]; Hexadecenoyl-[acyl-carrier protein]; Long-chain acyl-[acyl-carrier protein]; n-7 Unsaturated acyl-[acyl-carrier protein]

## Modules complete in this genome
- beta-Oxidation, acyl-CoA synthesis (M00086)
- Fatty acid biosynthesis, initiation (M00082)
- Fatty acid biosynthesis, elongation (M00083)

## Related pathways
- Citrate cycle (TCA cycle); Fatty acid degradation; beta-Alanine metabolism; Glycerolipid metabolism; Glycerophospholipid metabolism; Pyruvate metabolism; Lipoic acid metabolism
